UDP-N-acetyl-alpha-D-glucosamine biosynthesis in Phtheirospermum japonicum

Class: Nucleotide-sugar biosynthesis. Proteins placed by automatic annotation (unreviewed entries).

Sub-pathway: N-acetyl-alpha-D-glucosamine 1-phosphate from alpha-D-glucosamine 6-phosphate (route I)
Step 1 of 2: glucosamine-phosphate N-acetyltransferase (EC 2.3.1.4). Genes: PHJA_001788800 (A0A830C6W2), PHJA_001796900 (A0A830CHE2), PHJA_001796500 (A0A830CJR9), PHJA_002361200 (A0A830CVB3), PHJA_003000600 (A0A830DPG1)
  D-glucosamine 6-phosphate + acetyl-CoA = N-acetyl-D-glucosamine 6-phosphate + CoA + H(+) [RHEA:10292]
Step 2 of 2: phosphoacetylglucosamine mutase (EC 5.4.2.3). Genes: PHJA_002107200 (A0A830CZV7)
  N-acetyl-alpha-D-glucosamine 1-phosphate = N-acetyl-D-glucosamine 6-phosphate [RHEA:23804]

Not placed at a step:
Other members. Genes: PHJA_001083100 (A0A830BYM8)
